Other Amino Acid Metabolism in Bacillus ginsengihumi J57
Subsystem of EMBL GEMs Bacillus ginsengihumi J57, a genome-scale metabolic model of Bacillus ginsengihumi J57. It holds 3 reactions and 3 genes.
The model file names no subsystems; reactions are grouped by the subsystem or pathway that their identifiers have in BiGG, VMH, KEGG or MetaCyc, so a group may be only a fragment of its pathway.

1. Amidase, EC 3.5.1.4
   H2O + Acetamide -> Acetate + Ammonium  (cytosol)
   Genes: G4D61_RS13185

2. Choline dehydrogenase, EC 1.1.1.1
   Choline + NAD+ -> Betaine aldehyde + H+ + NADH  (cytosol)
   Genes: G4D61_RS09725

3. D amino acid oxidase, EC 1.4.3.3
   D-Alanine + H2O + O2 -> Hydrogen peroxide + Ammonium + Pyruvate  (cytosol)
   Genes: WP_025730211.1